Polypeptide chain elongation in Candidatus Rickettsiella isopodorum

Class: Protein biosynthesis. Proteins placed by automatic annotation (unreviewed entries).

Other members. Genes: efp (A1D18_04020, A0A1J8P2T0)
